Ribosome - Staphylococcus caprae
KEGG pathway scar03010
Organism: Staphylococcus caprae (Prokaryotes > Bacteria > Bacilli > Staphylococcus)
Derived from the reference map by orthology, which does not show that the pathway is active here.
Class: Genetic Information Processing > Translation

[Genes]
DWB96_06905: 30S ribosomal protein S1 [K02945]
rpsB (DWB96_08110): 30S ribosomal protein S2 [K02967]
DWB96_03525: 30S ribosomal protein S3 [K02982]
DWB96_05795: 30S ribosomal protein S4 [K02986]
DWB96_03580: 30S ribosomal protein S5 [K02988]
DWB96_12780: 30S ribosomal protein S6 [K02990]
DWB96_11830: 30S ribosomal protein S7 [K02992]
DWB96_03565: 30S ribosomal protein S8 [K02994]
DWB96_03660: 30S ribosomal protein S9 [K02996]
DWB96_03490: 30S ribosomal protein S10 [K02946]
DWB96_03620: 30S ribosomal protein S11 [K02948]
DWB96_11835: 30S ribosomal protein S12 [K02950]
DWB96_03615: 30S ribosomal protein S13 [K02952]
DWB96_07690: 30S ribosomal protein S14 [K02954]
DWB96_03560: 30S ribosomal protein S14 type Z [K02954]
DWB96_08025: 30S ribosomal protein S15 [K02956]
DWB96_08195: 30S ribosomal protein S16 [K02959]
DWB96_03540: 30S ribosomal protein S17 [K02961]
rpsR (DWB96_12770): 30S ribosomal protein S18 [K02963]
DWB96_03515: 30S ribosomal protein S19 [K02965]
DWB96_06385: 30S ribosomal protein S20 [K02968]
DWB96_06435: 30S ribosomal protein S21 [K02970]
DWB96_11875: 50S ribosomal protein L1 [K02863]
DWB96_03510: 50S ribosomal protein L2 [K02886]
DWB96_03495: 50S ribosomal protein L3 [K02906]
DWB96_03500: 50S ribosomal protein L4 [K02926]
DWB96_03555: 50S ribosomal protein L5 [K02931]
DWB96_03570: 50S ribosomal protein L6 [K02933]
DWB96_11860: 50S ribosomal protein L7/L12 [K02935]
DWB96_00075: 50S ribosomal protein L9 [K02939]
DWB96_11865: 50S ribosomal protein L10 [K02864]
rplK (DWB96_11880): 50S ribosomal protein L11 [K02867]
DWB96_03655: 50S ribosomal protein L13 [K02871]
DWB96_03545: 50S ribosomal protein L14 [K02874]
DWB96_03590: 50S ribosomal protein L15 [K02876]
DWB96_03530: 50S ribosomal protein L16 [K02878]
DWB96_03630: 50S ribosomal protein L17 [K02879]
DWB96_03575: 50S ribosomal protein L18 [K02881]
DWB96_08180: 50S ribosomal protein L19 [K02884]
DWB96_05990: 50S ribosomal protein L20 [K02887]
rplU (DWB96_06100): 50S ribosomal protein L21 [K02888]
DWB96_03520: 50S ribosomal protein L22 [K02890]
DWB96_03505: 50S ribosomal protein L23 [K02892]
DWB96_03550: 50S ribosomal protein L24 [K02895]
DWB96_12150: 50S ribosomal protein L25/general stress protein Ctc [K02897]
DWB96_06110: 50S ribosomal protein L27 [K02899]
DWB96_08275: 50S ribosomal protein L28 [K02902]
DWB96_03535: 50S ribosomal protein L29 [K02904]
DWB96_03585: 50S ribosomal protein L30 [K02907]
DWB96_04075: type B 50S ribosomal protein L31 [K02909]
DWB96_09005: 50S ribosomal protein L32 [K02911]
rpmG (DWB96_07695): 50S ribosomal protein L33 [K02913]
rpmG (DWB96_11895): 50S ribosomal protein L33 [K02913]
rpmG (DWB96_06555): 50S ribosomal protein L33 [K02913]
DWB96_13035: 50S ribosomal protein L34 [K02914]
DWB96_05985: 50S ribosomal protein L35 [K02916]
DWB96_03610: 50S ribosomal protein L36 [K02919]
DWB96_11840: 50S ribosomal protein L7ae-like protein [K07590]
DWB96_03830: 16S ribosomal RNA [K01977]
DWB96_04345: 16S ribosomal RNA [K01977]
DWB96_12000: 16S ribosomal RNA [K01977]
DWB96_12270: 16S ribosomal RNA [K01977]
DWB96_05095: 16S ribosomal RNA [K01977]
DWB96_12015: 16S ribosomal RNA [K01977]
DWB96_11990: 23S ribosomal RNA [K01980]
DWB96_03835: 23S ribosomal RNA [K01980]
DWB96_04350: 23S ribosomal RNA [K01980]
DWB96_05110: 23S ribosomal RNA [K01980]
DWB96_12265: 23S ribosomal RNA [K01980]
DWB96_12010: 23S ribosomal RNA [K01980]
rrf (DWB96_12060): 5S ribosomal RNA [K01985]
rrf (DWB96_03840): 5S ribosomal RNA [K01985]
rrf (DWB96_12005): 5S ribosomal RNA [K01985]
rrf (DWB96_05115): 5S ribosomal RNA [K01985]
rrf (DWB96_12260): 5S ribosomal RNA [K01985]
rrf (DWB96_04355): 5S ribosomal RNA [K01985]
rrf (DWB96_11985): 5S ribosomal RNA [K01985]
